Organism: Alloacidobacterium dinghuense. Proteins placed by automatic annotation (unreviewed entries).

Sub-pathway: thiamine phosphate from 4-amino-2-methyl-5-diphosphomethylpyrimidine and 4-methyl-5-(2-phosphoethyl)-thiazole
Step 1 of 1: thiamine phosphate synthase (EC 2.5.1.3). Genes: thiE (H7849_12465, A0A7G8BQ11)
  2-[(2R,5Z)-2-carboxy-4-methylthiazol-5(2H)-ylidene]ethyl phosphate + 4-amino-2-methyl-5-(diphosphooxymethyl)pyrimidine + 2 H(+) = thiamine phosphate + CO2 + diphosphate [RHEA:47844]
  4-methyl-5-(2-phosphooxyethyl)-thiazole + 4-amino-2-methyl-5-(diphosphooxymethyl)pyrimidine + H(+) = thiamine phosphate + diphosphate [RHEA:22328]
  2-(2-carboxy-4-methylthiazol-5-yl)ethyl phosphate + 4-amino-2-methyl-5-(diphosphooxymethyl)pyrimidine + 2 H(+) = thiamine phosphate + CO2 + diphosphate [RHEA:47848]

Sub-pathway: thiamine diphosphate from thiamine phosphate
Step 1 of 1: thiamine-phosphate kinase (EC 2.7.4.16). Genes: thiL (H7849_22500, A0A7G8BGW2)
  thiamine phosphate + ATP = thiamine diphosphate + ADP [RHEA:15913]

Not placed at a step:
Member: phosphomethylpyrimidine synthase (EC 4.1.99.17). Genes: thiC (H7849_07630, A0A7G8BMK9)
  5-amino-1-(5-phospho-beta-D-ribosyl)imidazole + S-adenosyl-L-methionine = 4-amino-2-methyl-5-(phosphooxymethyl)pyrimidine + CO + 5'-deoxyadenosine + formate + L-methionine + 3 H(+) [RHEA:24840]
Member: thiazole synthase (EC 2.8.1.10). Genes: thiG (H7849_09575, A0A7G8BQR8)
  [ThiS sulfur-carrier protein]-C-terminal-Gly-aminoethanethioate + 2-iminoacetate + 1-deoxy-D-xylulose 5-phosphate = [ThiS sulfur-carrier protein]-C-terminal Gly-Gly + 2-[(2R,5Z)-2-carboxy-4-methylthiazol-5(2H)-ylidene]ethyl phosphate + 2 H2O + H(+) [RHEA:26297]

Pathway: thiamine diphosphate biosynthesis (cofactor biosynthesis) in Alloacidobacterium dinghuense.
